One subsystem of phaeogem Pleurocladia lacustris, a genome-scale metabolic model of Pleurocladia lacustris: 4 reactions and 14 genes.

1. RXN-16094
   malonyl-CoA + linoleoyl-CoA + H+ => (11Z,14Z)-3-oxoicosadienoyl-CoA + CO2 + CoA  (cytosol)
   Genes: (P_lacustris_contig1157_1203_1) or (P_lacustris_contig750_14124_1) or (P_lacustris_contig189_5201_1) or (P_lacustris_contig143_3000_1) or (P_lacustris_contig760_14211_1) or (P_lacustris_contig1686_4342_1)

2. RXN-16095
   (11Z,14Z)-3-oxoicosadienoyl-CoA + NADPH + H+ => (3R,11Z,14Z)-3-hydroxyicosadienoyl-CoA + NADP+  (cytosol)
   Genes: (P_lacustris_contig96_15950_1) or (P_lacustris_contig1450_3117_1) or (P_lacustris_contig12_1486_1)

3. RXN-16096
   (3R,11Z,14Z)-3-hydroxyicosadienoyl-CoA => (2E,11Z,14Z)-icosatrienoyl-CoA + H2O  (cytosol)
   Genes: (P_lacustris_contig249_7474_1) or (P_lacustris_contig1519_3476_1)

4. RXN-16097
   (2E,11Z,14Z)-icosatrienoyl-CoA + NADPH + H+ => (11Z,14Z)-icosadienoyl-CoA + NADP+  (cytosol)
   Genes: (P_lacustris_contig256_7691_1) or (P_lacustris_contig1680_4314_1 and P_lacustris_contig1496_3337_1)

Genes: P_lacustris_contig1157_1203_1, P_lacustris_contig750_14124_1, P_lacustris_contig189_5201_1, P_lacustris_contig143_3000_1, P_lacustris_contig760_14211_1, P_lacustris_contig1686_4342_1, P_lacustris_contig96_15950_1, P_lacustris_contig1450_3117_1, P_lacustris_contig12_1486_1, P_lacustris_contig249_7474_1, P_lacustris_contig1519_3476_1, P_lacustris_contig256_7691_1, P_lacustris_contig1680_4314_1, P_lacustris_contig1496_3337_1

Subsystem: arachidonate biosynthesis V (8-detaturase, mammals)